Ubiquinone biosynthesis in Vespula vulgaris

Class: Cofactor biosynthesis. Proteins placed by automatic annotation (unreviewed entries).

Member: 2-methoxy-6-polyprenyl-1,4-benzoquinol methylase (EC 2.1.1.201). Genes: coq5 (HZH66_001489, A0A834NLQ9)
  a 2-methoxy-6-(all-trans-polyprenyl)benzene-1,4-diol + S-adenosyl-L-methionine = a 5-methoxy-2-methyl-3-(all-trans-polyprenyl)benzene-1,4-diol + S-adenosyl-L-homocysteine + H(+) [RHEA:28286]
Member: 3-demethylubiquinol 3-O-methyltransferase (EC 2.1.1.64); polyprenyldihydroxybenzoate methyltransferase (EC 2.1.1.114). Genes: coq3 (HZH66_007415, A0A834JXW0)
  a 3-demethylubiquinol + S-adenosyl-L-methionine = a ubiquinol + S-adenosyl-L-homocysteine + H(+) [RHEA:44380]
  a 3-demethylubiquinone + S-adenosyl-L-methionine = a ubiquinone + S-adenosyl-L-homocysteine [RHEA:81215]
  a 3,4-dihydroxy-5-(all-trans-polyprenyl)benzoate + S-adenosyl-L-methionine = a 4-hydroxy-3-methoxy-5-(all-trans-polyprenyl)benzoate + S-adenosyl-L-homocysteine + H(+) [RHEA:44452]
Member: 4-hydroxybenzoate polyprenyltransferase (EC 2.5.1.39). Genes: coq2 (HZH66_009874, A0A834JR38)
  an all-trans-polyprenyl diphosphate + 4-hydroxybenzoate = a 4-hydroxy-3-(all-trans-polyprenyl)benzoate + diphosphate [RHEA:44504]
Member: 3-demethoxyubiquinol 3-hydroxylase (EC 1.14.99.60). Genes: coq7 (HZH66_007925, A0A834JW72)
  a 5-methoxy-2-methyl-3-(all-trans-polyprenyl)benzene-1,4-diol + AH2 + O2 = a 3-demethylubiquinol + A + H2O [RHEA:50908]
Member: 4-hydroxy-3-methoxy-5-polyprenylbenzoate decarboxylase (EC 4.1.1.130). Genes: HZH66_009022 (A0A834JRB7)
  a 4-hydroxy-3-methoxy-5-(all-trans-polyprenyl)benzoate + H(+) = a 2-methoxy-6-(all-trans-polyprenyl)phenol + CO2 [RHEA:81179]
